Organism: Actinomadura mexicana. Proteins placed by automatic annotation (unreviewed entries).

Sub-pathway: L-kynurenine from L-tryptophan
Step 1 of 2: tryptophan 2,3-dioxygenase (EC 1.13.11.11). Genes: kynA (SAMN06265355_107278, A0A238ZIU8), kynA (SAMN06265355_11133, A0A239BPF1)
  L-tryptophan + O2 = N-formyl-L-kynurenine [RHEA:24536]

Pathway: L-tryptophan degradation via kynurenine pathway (amino-acid degradation) in Actinomadura mexicana.
